Pathway: Aminobenzoate degradation - Domibacillus sp. DTU_2020_1001157_1_SI_ALB_TIR_016
KEGG pathway dom00627
Organism: Domibacillus sp. DTU_2020_1001157_1_SI_ALB_TIR_016 (Prokaryotes > Bacteria > Bacilli > Domibacillus)
Projected from a reference pathway through KEGG orthologs, so not all of it need apply to this organism.
Class: Metabolism > Xenobiotics biodegradation and metabolism

## Reactions
Benzoyl phosphate => Benzoate. Benzoyl phosphate + H2O <=> Benzoate + Orthophosphate (R01421, EC 3.6.1.7). Catalysed by acylphosphatase: RRU94_24690.
Parathion => Paraoxon. Parathion + [Reduced NADPH---hemoprotein reductase] + Oxygen <=> Paraoxon + [Oxidized NADPH---hemoprotein reductase] + Sulfur + H2O (R05259, EC 1.14.14.1). Catalysed by cytochrome P450 / NADPH-cytochrome P450 reductase: RRU94_03885.
Benzonitrile => Benzoate. Benzonitrile + 2 H2O <=> Benzoate + Ammonia (R05591, EC 3.5.5.1). Catalysed by nitrilase: RRU94_03300.
Benzamide => Benzoate. Benzamide + H2O <=> Benzoate + Ammonia (R05590, EC 3.5.1.4). Catalysed by amidase: RRU94_00305, RRU94_22395.
